PpGpp biosynthesis in Clostridium tarantellae

Class: Purine metabolism. Proteins placed by automatic annotation (unreviewed entries).

Sub-pathway: ppGpp from GTP
Step 1 of 2: GTP diphosphokinase (EC 2.7.6.5). Genes: GBZ86_04340 (A0A6I1MHH6)
  GTP + ATP = guanosine 3'-diphosphate 5'-triphosphate + AMP [RHEA:22088]

Not placed at a step:
Other members. Genes: GBZ86_04945 (A0A6I1MLW5), GBZ86_10780 (A0A6I1MNA7), GBZ86_09060 (A0A6I1MP63)
